Pathway: Taurine and hypotaurine metabolism - Shouchella lehensis
KEGG pathway ble00430
Organism: Shouchella lehensis (Prokaryotes > Bacteria > Bacilli > Shouchella)
The steps and any description are KEGG's general ones. This genome's genes are matched to them by orthology.
Class: Metabolism > Metabolism of other amino acids

## Phosphate acetyltransferase-acetate kinase pathway, acetyl-CoA => acetate (module M00579, complete in this genome)
Step 1: Acetyl-CoA <=> Acetyl phosphate. Acetyl-CoA + Orthophosphate <=> CoA + Acetyl phosphate (R00230, EC 2.3.1.8). Catalysed by phosphate acetyltransferase: BleG1_3770.
Step 2: Acetyl phosphate <=> Acetate. ATP + Acetate <=> ADP + Acetyl phosphate (R00315, EC 2.7.2.1). Catalysed by acetate kinase: BleG1_2733.

## Further reactions
- L-Cysteine => 3-Sulfino-L-alanine. L-Cysteine + Oxygen <=> 3-Sulfino-L-alanine (R00893, EC 1.13.11.20). Catalysed by cysteine dioxygenase: BleG1_3890.
- L-Glutamate => 2-Oxoglutarate. L-Glutamate + NAD+ + H2O <=> 2-Oxoglutarate + Ammonia + NADH + H+ (R00243, EC 1.4.1.2). Catalysed by glutamate dehydrogenase: BleG1_2058.
- Taurine => 5-L-Glutamyl-taurine. (5-L-Glutamyl)-peptide + Taurine <=> Peptide + 5-L-Glutamyl-taurine (R01687, EC 2.3.2.2). Catalysed by gamma-glutamyltranspeptidase / glutathione hydrolase: BleG1_1150.
- Taurine + Pyruvate <=> Sulfoacetaldehyde + L-Alanine (R05652, EC 2.6.1.77). Catalysed by taurine-pyruvate aminotransferase: BleG1_1854.
- L-Alanine <=> Pyruvate. L-Alanine + NAD+ + H2O <=> Pyruvate + Ammonia + NADH + H+ (R00396, EC 1.4.1.1). Catalysed by alanine dehydrogenase: BleG1_3269, BleG1_1058.

## Modules complete in this genome
- Phosphate acetyltransferase-acetate kinase pathway, acetyl-CoA => acetate (M00579)
